Organism: Leekyejoonella antrihumi. Proteins placed by automatic annotation (unreviewed entries).

Sub-pathway: 1,4-dihydroxy-2-naphthoate from chorismate
Step 2 of 7: 2-succinyl-5-enolpyruvyl-6-hydroxy-3-cyclohexene-1-carboxylic-acid synthase (EC 2.2.1.9). Genes: menD (FGL98_05855, A0A563E4W5)
  isochorismate + 2-oxoglutarate + H(+) = 5-enolpyruvoyl-6-hydroxy-2-succinyl-cyclohex-3-ene-1-carboxylate + CO2 [RHEA:25593]
Step 4 of 7: o-succinylbenzoate synthase (EC 4.2.1.113). Genes: menC (FGL98_16235, A0A563DYB2)
  (1R,6R)-6-hydroxy-2-succinyl-cyclohexa-2,4-diene-1-carboxylate = 2-succinylbenzoate + H2O [RHEA:10196]
Step 6 of 7: 1,4-dihydroxy-2-naphthoyl-CoA synthase (EC 4.1.3.36). Genes: menB (FGL98_16230, A0A563DXJ9)
  2-succinylbenzoyl-CoA + H(+) = 1,4-dihydroxy-2-naphthoyl-CoA + H2O [RHEA:26562]

Not placed at a step:
Other members. Genes: menC (FGL98_15630, A0A563DXI5)

Pathway: 1,4-dihydroxy-2-naphthoate biosynthesis (quinol/quinone metabolism) in Leekyejoonella antrihumi.
